AMP biosynthesis via salvage pathway in Idiomarina zobellii

Class: Purine metabolism. Proteins placed by automatic annotation (unreviewed entries).

Sub-pathway: AMP from ADP
Step 1 of 1: adenylate kinase (EC 2.7.4.3). Genes: adk (AFK76_01825, A0A837NE10)
  AMP + ATP = 2 ADP [RHEA:12973]

Sub-pathway: AMP from adenine
Step 1 of 1: adenine phosphoribosyltransferase (EC 2.4.2.7). Genes: apt (AFK76_01850, A0A837NKP6)
  AMP + diphosphate = 5-phospho-alpha-D-ribose 1-diphosphate + adenine [RHEA:16609]
